One subsystem of EMBL GEMs Nisaea denitrificans DSM 18348, a genome-scale metabolic model of Nisaea denitrificans DSM 18348: 44 reactions and 44 genes.
The model file names no subsystems; reactions are grouped by the subsystem or pathway that their identifiers have in BiGG, VMH, KEGG or MetaCyc, so a group may be only a fragment of its pathway.

- N2-Acetyl-L-ornithine + H2O → Acetate + Ornithine in the cytosol. Acetylornithine deacetylase (EC 3.5.1.16), encoded by WP_028465202.1 or WP_028465922.1 or WP_028466903.1.
- Carbamoyl phosphate + Ornithine ⇌ L-Citrulline + H+ + Phosphate in the cytosol. Ornithine carbamoyltransferase (EC 2.1.3.3), encoded by WP_028467542.1.
- L-Aspartate + ATP + L-Citrulline → AMP + N(omega)-(L-Arginino)succinate + H+ + Diphosphate in the cytosol. Argininosuccinate synthase (EC 6.3.4.5), encoded by WP_028465385.1.
- N(omega)-(L-Arginino)succinate ⇌ L-Arginine + Fumarate in the cytosol. Argininosuccinate lyase (EC 4.3.2.1), encoded by WP_028466037.1.
- L-Arginine + H+ → Agmatine + CO2 in the cytosol. Arginine decarboxylase (EC 4.1.1.19), encoded by WP_028466935.1.
- Agmatine + H2O → Putrescine + Urea in the cytosol. Agmatinase (EC 3.5.3.11), encoded by WP_028465550.1 or WP_051284337.1.
- 2-Oxoglutarate + Putrescine → 4-Aminobutanal + L-Glutamate in the cytosol. Putrescine Transaminase (EC 2.6.1.82), no gene assigned.
- 4-Aminobutanal + H2O + Nicotinamide adenine dinucleotide → 4-Aminobutanoate + 2 H+ + Nicotinamide adenine dinucleotide - reduced in the cytosol. Aminobutyraldehyde dehydrogenase (EC 1.2.1.3), encoded by WP_028464714.1.
- 4-Aminobutanoate + 2-Oxoglutarate → L-Glutamate + Succinic semialdehyde in the cytosol. 4-aminobutyrate transaminase (EC 2.6.1.19), encoded by WP_028464322.1 or WP_028467543.1 or WP_051285176.1.
- Acetyl-CoA + L-Glutamate → N-Acetyl-L-glutamate + Coenzyme A + H+ in the cytosol. N-acetylglutamate synthase (EC 2.3.1.1), encoded by WP_028467063.1 or WP_036554930.1 or WP_051284604.1.
- N-Acetyl-L-glutamate + ATP → N-Acetyl-L-glutamyl 5-phosphate + ADP in the cytosol. Acetylglutamate kinase (EC 2.7.2.8), encoded by WP_028467503.1.
- N-Acetyl-L-glutamate 5-semialdehyde + Nicotinamide adenine dinucleotide phosphate + Phosphate ⇌ N-Acetyl-L-glutamyl 5-phosphate + H+ + Nicotinamide adenine dinucleotide phosphate - reduced in the cytosol. N-acetyl-g-glutamyl-phosphate reductase (EC 1.2.1.38), encoded by WP_028464905.1 or WP_028465825.1.
- N2-Acetyl-L-ornithine + 2-Oxoglutarate ⇌ N-Acetyl-L-glutamate 5-semialdehyde + L-Glutamate in the cytosol. Acetylornithine transaminase (EC 2.6.1.11), encoded by WP_028467293.1 or WP_028467543.1 or WP_051285176.1.
- N-Acetyl-L-glutamate 5-semialdehyde + H2O → Acetate + L-Glutamate 5-semialdehyde in the cytosol. N-acetylornithine deacetylase, encoded by WP_028465202.1 or WP_028465922.1 or WP_028466903.1.
- L-Glutamate 5-semialdehyde → 1-Pyrroline-5-carboxylate + H+ + H2O in the cytosol. L-glutamate 5-semialdehyde dehydratase (spontaneous), spontaneous (no gene).
- 1-Pyrroline-5-carboxylate + 2 H2O + Nicotinamide adenine dinucleotide → L-Glutamate + H+ + Nicotinamide adenine dinucleotide - reduced in the cytosol. 1-pyrroline-5-carboxylate dehydrogenase (EC 1.5.1.12), encoded by WP_028467637.1.
- ATP + L-Glutamate → ADP + L-Glutamate 5-phosphate in the cytosol. Glutamate 5-kinase (EC 2.7.2.11), encoded by WP_036553928.1.
- L-Glutamate 5-phosphate + H+ + Nicotinamide adenine dinucleotide phosphate - reduced → L-Glutamate 5-semialdehyde + Nicotinamide adenine dinucleotide phosphate + Phosphate in the cytosol. Glutamate-5-semialdehyde dehydrogenase (EC 1.2.1.41), encoded by WP_028466098.1.
- L-Glutamate + 2-keto-4-methylthiobutyrate → 2-Oxoglutarate + L-Methionine in the cytosol. 2-keto-4-methylthiobutyrate transamination (EC 2.6.1.5, 2.6.1.57), encoded by WP_028465397.1.
- 2-Oxoglutarate + Ornithine → L-Glutamate + L-Glutamate 5-semialdehyde in the cytosol. Ornithine transaminase (EC 2.6.1.13), encoded by WP_028467293.1 or WP_028467543.1.
- 2-Oxoglutarate + N2-Succinyl-L-ornithine → L-Glutamate + N2-Succinyl-L-glutamate 5-semialdehyde in the cytosol. Succinylornithine transaminase (EC 2.6.1.81), encoded by WP_028467543.1.
- H2O + Nicotinamide adenine dinucleotide + N2-Succinyl-L-glutamate 5-semialdehyde → 2 H+ + Nicotinamide adenine dinucleotide - reduced + N2-Succinyl-L-glutamate in the cytosol. Succinylglutamic semialdehyde dehydrogenase (EC 1.2.1.71), no gene assigned.
- H2O + N2-Succinyl-L-glutamate → L-Glutamate + Succinate in the cytosol. Succinylglutamate desuccinylase (EC 3.5.1.96), no gene assigned.
- 1-Pyrroline-5-carboxylate + 2 H+ + Nicotinamide adenine dinucleotide phosphate - reduced → Nicotinamide adenine dinucleotide phosphate + L-Proline in the cytosol. Pyrroline-5-carboxylate reductase (EC 1.5.1.2), encoded by WP_028467173.1.
- Flavin adenine dinucleotide oxidized + L-Proline → 1-Pyrroline-5-carboxylate + Flavin adenine dinucleotide reduced + H+ in the cytosol. Proline dehydrogenase (EC 1.5.99.8), encoded by WP_028467637.1.
- 1-Pyrroline-5-carboxylate + 2 H+ + Nicotinamide adenine dinucleotide - reduced → Nicotinamide adenine dinucleotide + L-Proline in the cytosol. Pyrroline-5-carboxylate reductase(nadh) (EC 1.5.99.8), encoded by WP_028467173.1.
- H+ + Nicotinamide adenine dinucleotide - reduced + Succinic semialdehyde ⇌ Gamma-hydroxybutyrate + Nicotinamide adenine dinucleotide in the cytosol. Gamma-hydroxybutyrate dehydrogenase (NADH) (EC 1.1.1.61), encoded by WP_084608179.1.
- H2O + Nicotinamide adenine dinucleotide + Succinic semialdehyde → 2 H+ + Nicotinamide adenine dinucleotide - reduced + Succinate in the cytosol. Succinate-semialdehyde dehydrogenase (NAD) (EC 1.2.1.24), encoded by WP_028465407.1 or WP_028465554.1 or WP_028465961.1.
- H2O + Nicotinamide adenine dinucleotide phosphate + Succinic semialdehyde → 2 H+ + Nicotinamide adenine dinucleotide phosphate - reduced + Succinate in the cytosol. Succinate-semialdehyde dehydrogenase (NADP) (EC 1.2.1.79), encoded by WP_028465407.1 or WP_028465554.1 or WP_028466731.1.
- S-Adenosylmethioninamine + Putrescine → 5-Methylthioadenosine + H+ + Spermidine in the cytosol. Spermidine synthase (EC 2.5.1.16), encoded by WP_028465926.1.
- 5-Methylthioadenosine + Phosphate → Adenine + 5-Methylthio-5-deoxy-D-ribose 1-phosphate in the cytosol. 5  methylthioadenosine phosphorylase (EC 2.4.2.28), encoded by WP_028466423.1.
- 5-Methylthio-5-deoxy-D-ribose 1-phosphate ⇌ 5-Methylthio-5-deoxy-D-ribulose 1-phosphate in the cytosol. 5-methylthioribose-1-phosphate isomerase (EC 5.3.1.23), encoded by WP_028465320.1.
- 5-Methylthio-5-deoxy-D-ribulose 1-phosphate → H2O + 2,3-diketo-5-methylthio-1-phosphopentane in the cytosol. 5-Methylthio-5-deoxy-D-ribulose 1-phosphate dehydratase (EC 4.2.1.109), no gene assigned.
- 3 H2O + 2 Nicotinamide adenine dinucleotide + 2,3-diketo-5-methylthio-1-phosphopentane → Formate + 4 H+ + 2 Nicotinamide adenine dinucleotide - reduced + Phosphate + 2-keto-4-methylthiobutyrate in the cytosol. 2,3-diketo-5-methylthio-1-phosphopentane degradation reaction, no gene assigned.
- L-Arginine + Pyruvate ⇌ L-Alanine + 2-Oxoarginine in the cytosol. L Arginine pyruvate transaminase (EC 2.6.1.84), encoded by WP_051285322.1.
- H+ + 2-Oxoarginine → CO2 + 4-Guanidinobutanal in the cytosol. Oxoarginine decarboxylase (EC 4.1.1.75), encoded by WP_028467144.1.
- H2O + Nicotinamide adenine dinucleotide + 4-Guanidinobutanal → 2 H+ + Nicotinamide adenine dinucleotide - reduced + 4 Guanidinobutanoate in the cytosol. 4 Guanidinobutanoate (EC 1.2.1.54), no gene assigned.
- H2O + 4 Guanidinobutanoate → 4-Aminobutanoate + Urea in the cytosol. 4-Guanidinobutanoate amidinohydrolase (EC 3.5.3.7), encoded by WP_036555079.1.
- L-Arginine + Succinyl-CoA → Coenzyme A + H+ + N2-Succinyl-L-arginine in the cytosol. Arginine succinyltransferase (EC 2.3.1.109), no gene assigned.
- 2 H+ + 2 H2O + N2-Succinyl-L-arginine → CO2 + 2 Ammonium + N2-Succinyl-L-ornithine in the cytosol. Succinylarginine dihydrolase (EC 3.5.3.23), encoded by WP_028467543.1.
- Ornithine → Ammonium + L-Proline in the cytosol. Ornithine cyclodeaminase (EC 4.3.1.12), encoded by WP_028465919.1 or WP_028466649.1.
- S-Adenosyl-L-methionine + H+ → S-Adenosylmethioninamine + CO2 in the cytosol. Adenosylmethionine decarboxylase (EC 4.1.1.50), encoded by WP_051284782.1.
- H2O + L-Prolinylglycine → Glycine + L-Proline in the cytosol. Aminopeptidase (pro-gly), encoded by WP_028466023.1 or WP_028467424.1 or WP_051284431.1.
- 2 ATP + L-Glutamine + H2O + Bicarbonate → 2 ADP + Carbamoyl phosphate + L-Glutamate + 2 H+ + Phosphate in the cytosol. Carbamoyl-phosphate synthase (glutamine-hydrolysing) (EC 6.3.5.5), encoded by WP_028466502.1 or WP_028466503.1 or (WP_028466502.1 and WP_028466503.1).

Subsystem: Arginine and proline metabolism